RNA biosynthesis
Physcomitrium patens, MapMan bin assignment (PLAZA 5.0)

Identifier: 15
Child terms with annotated genes: RNA biosynthesis > DNA-dependent RNA polymerase (Pol) complexes (31); RNA biosynthesis > RNA polymerase I-dependent transcription (9); RNA biosynthesis > RNA polymerase II-dependent transcription (182); RNA biosynthesis > RNA polymerase III-dependent transcription (20); RNA biosynthesis > transcriptional regulation (1025); RNA biosynthesis > organelle machinery (47)

RNA biosynthesis > DNA-dependent RNA polymerase (Pol) complexes (31):
- Pp3c19_12781
- LOC112292464 (DNA-directed RNA polymerase V subunit 1)
- LOC112294412 (DNA-directed RNA polymerase IV subunit 1)
- LOC112282825 (DNA-directed RNA polymerases II, IV and V subunit 3)
- LOC112292089 (uncharacterized LOC112292089)
- LOC112280374 (uncharacterized LOC112280374)
- LOC112281735 (DNA-directed RNA polymerase II subunit RPB1)
- Pp3c15_14900
- LOC112276606 (DNA-directed RNA polymerases II, IV and V subunit 12)
- LOC112292896 (DNA-directed RNA polymerase II subunit RPB2)
- LOC112295028 (DNA-directed RNA polymerases II, IV and V subunit 9A)
- LOC112293249 (DNA-directed RNA polymerases II, IV and V subunit 6A)
- LOC112281644 (uncharacterized LOC112281644)
- LOC112291047 (DNA-directed RNA polymerases II, IV and V subunit 3)
- LOC112284346 (DNA-directed RNA polymerases I, II, and III subunit RPABC5)
- LOC112284074 (DNA-directed RNA polymerases II and IV subunit 5A)
- LOC112282767 (DNA-directed RNA polymerase I subunit 2)
- LOC112277363 (DNA-directed RNA polymerases II and IV subunit 5A)
- LOC112291376 (DNA-directed RNA polymerase I subunit 1)
- LOC112295187 (DNA-directed RNA polymerase III subunit 2)
- LOC112295370 (DNA-directed RNA polymerases II and V subunit 8A)
- LOC112286627 (DNA-directed RNA polymerase II subunit 4)
- LOC112287358 (DNA-directed RNA polymerases II and IV subunit 5A)
- Pp3c14_14340
- LOC112295820 (DNA-directed RNA polymerase II subunit RPB7)
- LOC112279095 (DNA-directed RNA polymerase II subunit RPB2)
- LOC112295898 (DNA-directed RNA polymerases II, IV and V subunit 11)
- LOC112294649 (DNA-directed RNA polymerase III subunit 1)
- Pp3c15_4150
- LOC112291314 (DNA-directed RNA polymerase II subunit RPB1)
- LOC112283177 (DNA-directed RNA polymerase II subunit RPB7)

RNA biosynthesis > RNA polymerase I-dependent transcription (9):
- LOC112274265 (uncharacterized LOC112274265)
- LOC112274271 (uncharacterized LOC112274271)
- LOC112277329 (CCG-binding protein 1)
- LOC112281368 (uncharacterized LOC112281368)
- LOC112282794 (CCG-binding protein 1)
- LOC112285322 (DNA-directed RNA polymerase I subunit rpa49)
- LOC112286886 (TATA box-binding protein-associated factor RNA polymerase I subunit B)
- Pp3c18_6750
- Pp3c18_6751

RNA biosynthesis > RNA polymerase II-dependent transcription (182):
LOC112274834, LOC112291945, LOC112288688, LOC112287553, LOC112291808, LOC112281736, LOC112295333, LOC112290954, LOC112288023, LOC112286894, LOC112280700, LOC112277166, LOC112287401, LOC112276338, LOC112279661, LOC112292450, LOC112273987, LOC112283858, LOC112276852, LOC112278156, LOC112278493, Pp3c3_3510, Pp3c26_1970, Pp3c2_24723, LOC112272833,
LOC112285016, Pp3c7_24683, LOC112290062, LOC112294757, LOC112290611, Pp3c4_28000, LOC112274494, LOC112279118, LOC112282392, LOC112278456, LOC112295269, Pp3c2_24721, Pp3c4_14820, LOC112286141, LOC112277898, Pp3c21_15940, LOC112287512, LOC112275127, Pp3c2_28110, LOC112292716, LOC112282513, LOC112294338, Pp3c11_11530, LOC112286795, LOC112287157,
LOC112289164, LOC112289592, LOC112278113, LOC112285860, Pp3c23_22150, Pp3c12_21020, LOC112289088, LOC112291795, LOC112275575, LOC112283435, LOC112277742, LOC112284497, LOC112283482, LOC112283862, LOC112283203, Pp3c3_34330, LOC112285831, LOC112282417, LOC112291014, Pp3c2_28090, LOC112282643, LOC112286655, LOC112282504, LOC112279508, Pp3c12_2940,
LOC112289600, Pp3c5_20850, LOC112293523, LOC112287115, LOC112294705, LOC112281270, LOC112282446, LOC112273388, LOC112293579, LOC112285441, LOC112283754, LOC112286251, LOC112288757, LOC112291951, LOC112292138, LOC112284818, Pp3c13_24550, MED11, LOC112295639, LOC112277652, MED6, LOC112295336, LOC112289454, Pp3c12_20960, LOC112295795,
LOC112276815, Pp3c27_2950, LOC112281729, LOC112287160, LOC112280245, LOC112274482, Pp3c1_41986, LOC112281338, LOC112276966, LOC112290977, Pp3c16_8750, Pp3c12_20750, LOC112286053, LOC112291243, LOC112284804, LOC112273349, LOC112280112, LOC112272861, Pp3c8_2660, LOC112294451, LOC112281742, LOC112279410, LOC112291480, LOC112289279, LOC112277038,
LOC112281399, Pp3c12_20320, LOC112276292, LOC112284685, LOC112292403, LOC112288616, LOC112281886, LOC112278461, LOC112285335, LOC112292754, LOC112285568, Pp3c7_24670, LOC112295139, LOC112276427, LOC112287498, LOC112291254, LOC112288594, LOC112286435, LOC112285753, LOC112273363, Pp3c23_22200, Pp3c15_22810, LOC112273702, LOC112290523, LOC112285231,
Pp3c25_2430, LOC112294932, LOC112276484, LOC112288466, LOC112273411, LOC112277515, LOC112283735, LOC112293743, LOC112281461, LOC112292392, LOC112285242, LOC112288321, LOC112272823, LOC112276055, LOC112283321, LOC112273964, LOC112287680, LOC112273057, LOC112279985, LOC112289183, Pp3c3_34380, LOC112287611, LOC112292363, LOC112286356, Pp3c2_24700,
LOC112282526, LOC112295265, LOC112285300, LOC112279971, Pp3c8_25320, LOC112284280, LOC112291222

RNA biosynthesis > RNA polymerase III-dependent transcription (20):
- LOC112293444 (uncharacterized LOC112293444)
- LOC112274796 (uncharacterized LOC112274796)
- LOC112293703 (uncharacterized LOC112293703)
- Pp3c2_15930
- Pp3c2_15931
- LOC112285795 (uncharacterized LOC112285795)
- LOC112273062 (uncharacterized LOC112273062)
- LOC112274496 (uncharacterized LOC112274496)
- LOC112288204 (uncharacterized LOC112288204)
- LOC112288170 (transcription factor IIIA)
- LOC112276096 (uncharacterized LOC112276096)
- Pp3c8_10366
- LOC112284206 (zinc finger transcription factor YY1)
- LOC112284807 (uncharacterized LOC112284807)
- LOC112281384 (uncharacterized LOC112281384)
- LOC112289279 (TATA-binding protein 2)
- Pp3c8_10360
- LOC112278847 (uncharacterized LOC112278847)
- LOC112294949 (uncharacterized LOC112294949)
- LOC112281736 (TATA-box-binding protein 2)

RNA biosynthesis > transcriptional regulation (1025):
LOC112278750, LOC112286102, LOC112273580, Pp3c15_19246, Pp3c12_16100, LOC112292923, LOC112293296, LOC112294142, LOC112291106, LOC112278046, Pp3c1_3770, LOC112277807, LOC112282409, LOC112284544, LOC112288707, Pp3c4_9600, LOC112290371, LOC112278350, LOC112287845, LOC112275092, LOC112295829, LOC112289736, LOC112279541, LOC112292639, LOC112282101,
LOC112275164, LOC112286529, LOC112278297, Pp3c7_6590, LOC112279394, LOC112280379, LOC112274273, LOC112289587, LOC112277727, LOC112272786, LOC112294042, LOC112285107, LOC112279242, LOC112285207, LOC112275627, LOC112295294, LOC112273005, LOC112281195, LOC112292621, Pp3c6_3580, LOC112278846, LOC112283949, LOC112287919, LOC112293435, LOC112294150,
LOC112280566, LOC112277950, LOC112285191, LOC112279466, LOC112285239, Pp3c19_15710, LOC112284422, LOC112281304, LOC112274736, LOC112292371, LOC112288615, LOC112281495, LOC112295650, LOC112283316, LOC112295425, LOC112292878, LOC112295167, LOC112293090, LOC112273412, LOC112284273, LOC112284937, LOC112294317, LOC112293319, LOC112275212, LOC112283296,
LOC112291409, LOC112292506, LOC112278165, LOC112292869, LOC112279179, Pp3c6_13360, LOC112292988, LOC112285581, LOC112295418, LOC112289944, LOC112294201, LOC112278489, LOC112281445, LOC112275240, LOC112284672, LOC112278470, LOC112279736, LOC112284268, Pp3c21_9250, LOC112291678, LOC112286464, LOC112279003, LOC112286956, LOC112285848, LOC112275612,
Pp3c17_18350, LOC112279014, LOC112291619, LOC112281055, LOC112288532, LOC112281896, Pp3c16_1990, LOC112290987, LOC112288271, LOC112285891, Pp3c27_7510, LOC112283334, Pp3c1_1300, LOC112292405, LOC112284647, LOC112284853, LOC112288086, LOC112280911, LOC112281109, LOC112292828, LOC112273876, LOC112282745, Pp3c5_14440, LOC112280281, LOC112288489,
LOC112274503, LOC112284613, LOC112290125, LOC112278710, LOC112283293, LOC112286834, Pp3c6_10890, LOC112279079, LOC112284109, LOC112287468, LOC112280243, LOC112283324, LOC112286119, LOC112284300, LOC112294168, LOC112292147, LOC112283199, LOC112277014, Pp3c14_21520, LOC112277813, LOC112291107, LOC112282518, LOC112279290, LOC112281011, LOC112288580,
LOC112278018, LOC112290232, LOC112276084, LOC112279292, LOC112277041, LOC112286905, LOC112291195, Pp3c14_24440, LOC112277518, LOC112295513, LOC112280676, LOC112282862, Pp3c2_32530, LOC112283590, LOC112286055, LOC112277772, LOC112283333, LOC112294399, LOC112282729, Pp3c26_12400, Pp3c20_7290, LOC112272993, LOC112291039, Pp3c3_17480, LOC112291910,
LOC112292921, Pp3c12_5930, LOC112292139, LOC112288149, LOC112284611, LOC112277572, LOC112289375, LOC112295019, LOC112281290, LOC112291847, LOC112291475, LOC112274907, LOC112289546, Pp3c2_31720, LOC112284762, Pp3c21_5770, LOC112292412, Pp3c4_350, Pp3c18_340, LOC112291320, LOC112287708, LOC112291654, LOC112294109, Pp3c6_29350, LOC112279436,
LOC112290301, LOC112293431, LOC112286580, LOC112294587, LOC112293596, LOC112288850, LOC112287992, LOC112278431, LOC112276000, Pp3c1_5010, LOC112278317, LOC112291897, LOC112293691, Pp3c14_21750, LOC112284084, Pp3c7_12680, LOC112295846, LOC112287190, LOC112292418, LOC112286346, LOC112283295, Pp3c5_26440, LOC112272790, LOC112282123, LOC112279182,
LOC112293095, LOC112289787, LOC112279920, LOC112286437, LOC112286112, LOC112282182, LOC112278268, LOC112283591, Pp3c12_10, LOC112273435, LOC112273541, LOC112284222, LOC112280998, LOC112276486, LOC112292197, LOC112285060, LOC112290343, LOC112293805, LOC112287962, LOC112291367, LOC112275552, LOC112279152, LOC112285477, LOC112282031, Pp3c5_649,
LOC112277187, LOC112291486, LOC112274348, Pp3c13_19440, LOC112289549, LOC112273966, Pp3c27_400, LOC112273970, LOC112293574, LOC112288995, LOC112294434, Pp3c10_17870, LOC112273595, LOC112292244, LOC112292144, Pp3c6_19230, LOC112293436, LOC112286374, LOC112285634, LOC112288529, LOC112282941, LOC112289621, LOC112280611, Pp3c12_15970, LOC112277354,
LOC112272662, LOC112273868, Pp3c26_5095, LOC112290215, LOC112278320, LOC112288672, LOC112276897, LOC112283392, Pp3c3_27900, LOC112292789, LOC112287218, LOC112291247, LOC112274687, LOC112274872, LOC112280583, LOC112287587, LOC112277275, Pp3c12_13020, LOC112275355, LOC112283493, LOC112288533, LOC112286018, LOC112276585, LOC112281059, Pp3c9_2770,
LOC112283802, Pp3c5_17790, LOC112294837, LOC112285819, LOC112275647, LOC112283408, LOC112275121, LOC112294745, LOC112292737, LOC112293216, LOC112274792, Pp3c3_19680, LOC112287226, LOC112293809, Pp3c18_16640, LOC112274972, Pp3c2_26900, LOC112290452, LOC112277227, LOC112287732, LOC112280850, LOC112286581, LOC112274988, LOC112287005, LOC112281722,
LOC112275961, LOC112277409, LOC112293686, LOC112294832, LOC112289531, Pp3c20_23080, LOC112273969, LOC112282693, LOC112285105, LOC112275248, LOC112281083, LOC112289276, LOC112278168, Pp3c21_10320, LOC112275307, Pp3c14_3310, LOC112294648, LOC112285030, LOC112290288, Pp3c22_11290, LOC112295414, LOC112281186, LOC112288151, Pp3c2_4870, LOC112286410,
LOC112286675, LOC112273443, LOC112285033, LOC112295652, Pp3c16_21410, LOC112274765, LOC112286915, Pp3c4_19180, LOC112286002, Pp3c8_16720, LOC112284791, Pp3c3_34700, LOC112280848, LOC112291924, Pp3c15_7040, LOC112292689, LOC112277774, LOC112284642, LOC112273663, LOC112286917, LOC112292053, LOC112286382, LOC112294583, LOC112275239, LOC112286936,
LOC112282486, LOC112286486, LOC112278936, LOC112288058, LOC112287044, LOC112280761, LOC112294872, Pp3c14_14030, LOC112296117, LOC112293470, LOC112292431, LOC112287203, LOC112273494, LOC112288342, LOC112296151, LOC112288077, LOC112277852, LOC112285085, LOC112288592, LOC112288813, LOC112281153, LOC112289803, LOC112288619, LOC112289565, LOC112284612,
LOC112287735, LOC112284406, LOC112273890, LOC112294843, LOC112274294, LOC112273355, LOC112288783, LOC112285039, LOC112282593, LOC112287752, LOC112278385, LOC112289882, LOC112277464, LOC112278142, LOC112283766, LOC112288270, LOC112284501, Pp3c7_13020, LOC112283790, LOC112293289, LOC112293130, LOC112293375, LOC112275624, LOC112290704, LOC112294282,
LOC112290804, LOC112283803, LOC112284305, LOC112278867, Pp3c19_5620, LOC112294746, LOC112289286, LOC112290860, LOC112287152, LOC112290631, LOC112288461, LOC112275232, LOC112272828, LOC112291786, LOC112284467, LOC112278795, LOC112295835, LOC112281302, LOC112272929, LOC112288901, LOC112281248, LOC112280083, LOC112294765, LOC112287918, LOC112274033,
LOC112281502, LOC112281865, Pp3c3_31350, LOC112288574, LOC112281674, LOC112290928, LOC112287144, LOC112292339, Pp3c22_13810, LOC112282220, Pp3c2_31650, LOC112288996, Pp3c2_31440, LOC112288276, LOC112293403, LOC112285684, LOC112273147, LOC112284811, LOC112275762, LOC112293568, LOC112292489, Pp3c18_18750, LOC112272866, LOC112276325, LOC112279277,
LOC112285485, LOC112281543, LOC112292622, LOC112286282, Pp3c17_18340, LOC112288328, LOC112287800, Pp3c5_860, LOC112284478, Pp3c26_5090, LOC112272692, LOC112285461, Pp3c21_14110, Pp3c22_8210, LOC112274463, LOC112287020, LOC112282608, LOC112295324, LOC112277272, LOC112292759, LOC112273648, LOC112278948, Pp3c11_23320, LOC112275200, LOC112284400,
LOC112292482, LOC112278742, LOC112275993, LOC112280249, LOC112279259, LOC112295291, LOC112287262, LOC112292373, LOC112284010, LOC112283632, LOC112274231, LOC112292250, LOC112280450, Pp3c24_12920, LOC112294204, LOC112284852, LOC112280065, LOC112292256, LOC112280231, LOC112278683, Pp3c4_29470, LOC112273244, LOC112279878, LOC112280161, LOC112289742,
Pp3c2_13400, LOC112293709, LOC112285723, Pp3c25_7810, LOC112282261, Pp3c25_7930, LOC112289433, LOC112293810, LOC112275920, LOC112288673, LOC112291090, LOC112287399, LOC112285597, LOC112277958, LOC112282070, LOC112281887, LOC112295017, LOC112283659, LOC112273624, LOC112289388, LOC112291043, LOC112275953, LOC112294713, LOC112289717, LOC112288376,
LOC112282885, LOC112291304, LOC112280067, LOC112289383, LOC112280139, LOC112289044, LOC112274114, LOC112287006, LOC112295720, Pp3c18_14850, LOC112291418, LOC112281056, LOC112288075, LOC112279497, LOC112273329, LOC112290668, LOC112295793, LOC112279413, LOC112285401, LOC112273861, Pp3c1_26600, LOC112294532, LOC112288401, Pp3c10_4110, LOC112277795,
Pp3c1_3750, LOC112275367, LOC112294824, LOC112282563, LOC112293928, LOC112286845, LOC112281036, LOC112280211, LOC112280285, LOC112284271, LOC112281576, LOC112274534, LOC112290334, LOC112296039, LOC112282891, Pp3c2_22070, LOC112273276, LOC112280091, LOC112294496, LOC112275031, LOC112283958, LOC112288934, LOC112278723, LOC112282141, LOC141044334,
LOC112289801, LOC112280333, LOC112282738, LOC112276892, LOC112288749, LOC112296057, LOC112288298, LOC112276030, LOC112288463, LOC112277885, LOC112292442, LOC141045560, LOC112286880, LOC112282750, LOC112280343, LOC112285892, LOC112272859, LOC112289241, LOC112288868, Pp3c3_17430, LOC112275038, LOC112286027, LOC112274854, LOC112293660, LOC112286897,
LOC112291935, LOC112290836, LOC112286999, Pp3c22_8217, LOC112283796, LOC112282286, LOC112275112, LOC112293040, LOC112274089, LOC112289642, Pp3c18_3900, LOC112289625, LOC112291080, Pp3c3_20570, LOC112290068, LOC112284845, LOC112273948, LOC112294822, LOC112288935, LOC112275761, LOC112285053, LOC112283434, Pp3c17_4375, LOC112283423, LOC112281274,
LOC112275919, LOC112294186, Pp3c2_25890, LOC112293229, LOC112287155, LOC112280510, LOC112280364, Pp3c22_23130, LOC112294460, LOC112280441, LOC112288702, LOC112284893, LOC112281447, LOC112281124, LOC112274107, LOC112279596, LOC112291481, Pp3c15_4760, LOC112282867, LOC112280283, LOC112288584, LOC112291919, LOC112282694, Pp3c14_21766, LOC112279654,
LOC112286366, LOC112288450, LOC112280533, LOC112295380, LOC112289255, LOC112285387, LOC112284231, LOC112294419, LOC112295604, LOC112281100, LOC112284689, LOC112294274, LOC112284361, Pp3c18_8490, LOC112277773, LOC112279618, LOC112291273, LOC112294514, LOC112279526, Pp3c9_15975, Pp3c1_3760, LOC112281281, LOC112290551, Pp3c4_8660, LOC112290619,
LOC112285790, Pp3c6_10870, LOC112275468, LOC112279546, LOC112292420, LOC112286422, Pp3c19_2720, LOC112283077, LOC112293242, LOC112294892, LOC112278967, Pp3c5_6880, LOC112277758, Pp3c17_4370, LOC112282984, Pp3c25_13450, LOC112289235, LOC112293334, Pp3c1_3700, LOC112279678, LOC112288571, Pp3c25_1050, LOC112272757, LOC112290217, LOC112290239,
LOC112286041, LOC112280415, LOC112279544, LOC112274807, Pp3c19_15700, LOC112285414, LOC112286345, LOC112280132, LOC112293603, Pp3c1_24020, LOC112292668, Pp3c15_4770, LOC112279304, LOC112284183, Pp3c5_5980, LOC112280651, LOC112290640, LOC112295327, LOC112272756, LOC112274032, LOC141044306, LOC112284216, LOC112275266, LOC112295241, LOC112290591,
LOC112278727, LOC112290701, LOC112288729, LOC112288956, LOC112289354, LOC112295722, LOC112279208, LOC112281213, Pp3c8_4000, LOC112289617, LOC112279035, Pp3c22_13840, Pp3c5_25760, Pp3c14_24330, LOC112291301, LOC112281498, LOC112292730, LOC112289918, LOC112291705, LOC112283586, LOC112296065, LOC112288929, LOC112280843, LOC112291115, Pp3c24_6460,
LOC112293267, LOC112292824, Pp3c3_22600, LOC112291530, LOC141045220, Pp3c7_5470, LOC112292280, LOC141044387, LOC112275955, LOC112272652, LOC112290699, Pp3c5_630, LOC112276768, LOC112280133, LOC112279943, Pp3c2_4771, LOC112282291, Pp3c2_4871, LOC112273487, LOC112273680, LOC112275291, LOC112275234, LOC112290629, LOC112274298, Pp3c4_4040,
LOC112294606, LOC112290771, LOC112288315, LOC112286244, LOC112280224, Pp3c13_2780, LOC112290349, LOC112286511, LOC112286047, LOC112276598, LOC112291683, LOC112292401, LOC112283351, LOC112278713, LOC112283346, LOC112291721, LOC112288792, LOC112278899, Pp3c9_15970, LOC112294159, LOC112293409, LOC112293961, LOC112290150, LOC112294737, LOC112292422,
LOC112286194, Pp3c6_28300, LOC112278291, LOC112291539, LOC112286531, LOC112282056, LOC112277255, LOC112282640, LOC112290595, LOC112294170, LOC112290872, LOC112274395, Pp3c18_18720, Pp3c1_21370, LOC112295936, LOC112277984, LOC112293993, LOC112275875, LOC112290457, LOC112281672, LOC112283365, LOC112275707, LOC112284093, LOC112292017, LOC112284328,
LOC112292572, Pp3c9_5650, Pp3c19_1580, LOC112282922, LOC112286236, LOC112293994, LOC112274291, LOC112283559, LOC112279918, LOC112284683, LOC112287099, LOC112290295, LOC112295754, LOC112287282, LOC112274024, LOC112290665, LOC112275927, LOC112281872, LOC112273007, LOC112284781, LOC112275683, Pp3c6_3190, LOC112288433, LOC112276232, LOC112278384,
LOC112277842, LOC112273813, Pp3c16_12230, LOC112294527, LOC112296128, LOC112292444, Pp3c2_33310, LOC112290437, LOC112275237, LOC112282397, LOC112280898, LOC112275461, Pp3c4_15559, LOC112279753, LOC112281905, LOC112284379, LOC112282875, LOC112287718, Pp3c7_23340, LOC112291664, LOC112279571, LOC112285048, LOC112287747, LOC112288152, LOC112274423,
Pp3c14_14040, LOC112273578, LOC112285314, Pp3c21_5710, LOC112280698, LOC112280682, LOC112294481, LOC112293983, LOC112279772, LOC112282566, LOC112286033, LOC112287608, LOC112277216, LOC112288694, LOC112294078, LOC112277294, LOC112282945, LOC112290558, LOC112278079, Pp3c15_21350, LOC112273692, Pp3c22_12880, LOC112284703, LOC112287742, LOC112288299,
LOC112295122, Pp3c16_1150, LOC112292372, LOC112290277, Pp3c1_26530, LOC112274909, LOC112295005, LOC112286810, LOC112291528, LOC112277576, LOC112296036, LOC112284454, LOC112288199, LOC112283400, LOC112279356, LOC112289165, LOC112281500, LOC112295714, LOC112274443, LOC112279712, LOC112295882, LOC112292823, LOC112294638, LOC112285418, LOC112281639,
LOC112279136, LOC112276737, LOC112294597, LOC112275321, Pp3c3_35530, LOC112282243, LOC112288333, PpABI3C, LOC112276451, LOC112284378, Pp3c6_13355, Pp3c3_24660, LOC112274055, Pp3c6_26790, LOC112295798, LOC112273478, LOC112276844, LOC112280677, LOC112277878, Pp3c11_26670, LOC112278131, LOC112291941, Pp3c1_22180, LOC112286495, LOC112295432,
Pp3c10_25160, LOC112287371, LOC112295602, LOC112281080, LOC112287198, LOC112295302, LOC112290507, LOC112281296, LOC112282102, LOC112281493, LOC112295304, LOC112279431, LOC112277174, LOC112291024, LOC112290207, LOC112281947, LOC112287129, LOC112294633, LOC112272762, LOC112279063, LOC112284864, LOC112274490, LOC112293924, Pp3c9_2771, LOC112281299,
LOC112279916, LOC112286930, LOC112295633, LOC112277461, LOC112289804, LOC112272638, LOC112288377, LOC112280779, LOC112293927, LOC112272770, Pp3c2_26790, Pp3c27_3280, LOC112295637, LOC112290013, LOC112276881, Pp3c22_9600, LOC112284354, LOC112282700, LOC112275901, LOC112273291, LOC112284288, Pp3c20_5720, Pp3c1_14440, LOC112289130, LOC112284706

RNA biosynthesis > organelle machinery (47):
- LOC112287930 (protein PLASTID TRANSCRIPTIONALLY ACTIVE 12, chloroplastic)
- LOC112288215 (transcription termination factor MTERF9, chloroplastic)
- LOC112274899 (uncharacterized LOC112274899)
- LOC112290930 (thioredoxin-like protein CITRX, chloroplastic)
- LOC112276224 (UDP-N-acetylmuramoyl-L-alanyl-D-glutamate--2,6-diaminopimelate ligase MurE homolog, chloroplastic)
- Pp3c23_4470
- LOC112282876 (DNA-directed RNA polymerase subunit alpha, chloroplastic)
- LOC112293952 (uncharacterized LOC112293952)
- LOC112285995 (protein PLASTID TRANSCRIPTIONALLY ACTIVE 14)
- LOC112278952 (uncharacterized LOC112278952)
- LOC112295890 (uncharacterized LOC112295890)
- LOC112292605 (transcription termination factor MTERF5, chloroplastic)
- LOC112289877 (DNA-directed RNA polymerase 1B, mitochondrial)
- LOC112295082 (protein PLASTID TRANSCRIPTIONALLY ACTIVE 10)
- LOC112288488 (DNA-directed RNA polymerase subunit alpha)
- LOC112288593 (pentatricopeptide repeat-containing protein At1g74850, chloroplastic)
- LOC112283515 (transcription termination factor MTERF4, chloroplastic)
- LOC112293407 (transcription termination factor MTEF1, chloroplastic)
- LOC112283726 (uncharacterized LOC112283726)
- LOC112290564 (fructokinase-like 1, chloroplastic)
- LOC112275144 (RNA polymerase sigma factor sigE, chloroplastic/mitochondrial)
- LOC112290568 (uncharacterized LOC112290568)
- LOC141044556 (uncharacterized LOC141044556)
- LOC112278091 (DNA-directed RNA polymerase 1B, mitochondrial)
- LOC112275384 (transcription termination factor MTERF4, chloroplastic)
- LOC112276803 (transcription termination factor MTERF8, chloroplastic)
- Pp3s92_50
- LOC112282749 (transcription termination factor MTERF8, chloroplastic)
- LOC112285745 (uncharacterized LOC112285745)
- LOC112291761 (transcription termination factor MTERF4, chloroplastic)
- LOC112284368 (transcription termination factor MTERF9, chloroplastic)
- LOC112276632 (uncharacterized LOC112276632)
- LOC112291464 (uncharacterized LOC112291464)
- LOC112276859 (UDP-N-acetylmuramoyl-L-alanyl-D-glutamate--2,6-diaminopimelate ligase MurE homolog, chloroplastic)
- LOC112273432 (DNA-directed RNA polymerase 1B, mitochondrial)
- LOC112274790 (uncharacterized LOC112274790)
- LOC112280339 (protein PLASTID TRANSCRIPTIONALLY ACTIVE 12, chloroplastic)
- LOC112286867 (transcription termination factor MTERF5, chloroplastic)
- LOC112279938 (transcription termination factor MTERF2, chloroplastic)
- LOC112276663 (uncharacterized LOC112276663)
- LOC112296059 (protein PEP-RELATED DEVELOPMENT ARRESTED 1, chloroplastic)
- LOC112280961 (uncharacterized LOC112280961)
- Sig2
- LOC112288554 (uncharacterized LOC112288554)
- LOC112284269 (protein PLASTID TRANSCRIPTIONALLY ACTIVE 16, chloroplastic)
- LOC112295555 (uncharacterized LOC112295555)
- LOC112292107 (PLASTID TRANSCRIPTIONALLY ACTIVE protein 6, chloroplastic)
